mycobacterial sulfolipid biosynthesis in Candidatus Merdicola faecigallinarum
Subsystem of Merdicola_faecigallinarum_corn_gapFilled_adapted (ParkinsonLab/Chicken_microbiome), a genome-scale metabolic model of Candidatus Merdicola faecigallinarum. It holds 6 reactions and 1 gene.

1. Dodecanoyl-[acyl-carrier-protein] hydrolase (rxn06556_c0), EC 3.1.2.21
   H2O + Dodecanoyl-ACP => H+ + ACP + ddca  (cytosol)
   Genes: k141_238_10986_13187
   KEGG R04014; MetaNetX MNXR108591

2. fatty-acyl-ACP hydrolase (rxn08433_c0), EC 3.1.2.14
   H2O + Decanoyl-ACP => H+ + ACP + Decanoate  (cytosol)
   KEGG R08158; MetaNetX MNXR111735

3. fatty-acyl-ACP hydrolase (rxn08434_c0), EC 3.1.2.14
   H2O + Myristoyl-ACP => H+ + ACP + Myristic acid  (cytosol)
   KEGG R08159; MetaNetX MNXR111736

4. fatty-acyl-ACP hydrolase (rxn08438_c0), EC 3.1.2.14
   H2O + Octanoyl-ACP => H+ + ACP + octanoate  (cytosol)
   KEGG R08157; MetaNetX MNXR111734

5. fatty-acyl-ACP hydrolase (rxn09456_c0), EC 3.1.2.14
   H2O + Octadecanoyl-ACP => H+ + ACP + ocdca  (cytosol)

6. RXN-9548 (rxn34724_c0), EC 3.1.2.14
   H2O + Stearoyl-[acyl-carrier protein] => H+ + ACP + ocdca  (cytosol)